FMN biosynthesis in Geodermatophilus africanus

Class: Cofactor biosynthesis. Proteins placed by automatic annotation (unreviewed entries).

Sub-pathway: FMN from riboflavin (ATP route)
Step 1 of 1: riboflavin kinase (EC 2.7.1.26); FAD synthase (EC 2.7.7.2). Genes: SAMN05660209_01558 (A0A1H3F8X5)
  riboflavin + ATP = FMN + ADP + H(+) [RHEA:14357]
  FMN + ATP + H(+) = FAD + diphosphate [RHEA:17237]
